Fatty acid biosynthesis in Flavobacterium magnum

Class: Lipid metabolism. Proteins placed by automatic annotation (unreviewed entries).

Member: enoyl-[acyl-carrier-protein] reductase (NADH) (EC 1.3.1.9); trans-2-enoyl-CoA reductase (NAD(+)) (EC 1.3.1.44). Genes: fabV (HYN48_14305, A0A2S0RJ62)
  a 2,3-saturated acyl-[ACP] + NAD(+) = a (2E)-enoyl-[ACP] + NADH + H(+) [RHEA:10240]
  a 2,3-saturated acyl-CoA + NAD(+) = a (2E)-enoyl-CoA + NADH + H(+) [RHEA:18177]
Member: beta-ketoacyl-[acyl-carrier-protein] synthase III (EC 2.3.1.180). Genes: fabH (HYN48_03990, A0A2S0RC64), fabH (HYN48_07005, A0A2S0RDU7)
  malonyl-[ACP] + acetyl-CoA + H(+) = 3-oxobutanoyl-[ACP] + CO2 + CoA [RHEA:12080]
Member: 3-oxoacyl-[acyl-carrier-protein] reductase (EC 1.1.1.100). Genes: fabG (HYN48_10940, A0A2S0RFM1)
  a (3R)-hydroxyacyl-[ACP] + NADP(+) = a 3-oxoacyl-[ACP] + NADPH + H(+) [RHEA:17397]
Member: beta-ketoacyl-[acyl-carrier-protein] synthase I (EC 2.3.1.41); beta-ketoacyl-[acyl-carrier-protein] synthase II (EC 2.3.1.179). Genes: fabF (HYN48_03150, A0A2S0RBS2)
  a fatty acyl-[ACP] + malonyl-[ACP] + H(+) = a 3-oxoacyl-[ACP] + holo-[ACP] + CO2 [RHEA:22836]
  (9Z)-hexadecenoyl-[ACP] + malonyl-[ACP] + H(+) = 3-oxo-(11Z)-octadecenoyl-[ACP] + holo-[ACP] + CO2 [RHEA:55040]
Other members. Genes: HYN48_03995 (A0A2S0RCG7), acpP (HYN48_03145, A0A2S0REM4)
